TRNA-queuosine biosynthesis in Shewanella bicestrii

Class: tRNA modification. Proteins placed by automatic annotation (unreviewed entries).

Member: preQ1 synthase (EC 1.7.1.13). Genes: queF (CF168_06710, A0A220UKQ5)
  7-aminomethyl-7-carbaguanine + 2 NADP(+) = 7-cyano-7-carbaguanine + 2 NADPH + 3 H(+) [RHEA:13409]
Member: tRNA-guanosine(34) preQ1 transglycosylase (EC 2.4.2.29). Genes: tgt (CF168_13595, A0A220UQ57)
  7-aminomethyl-7-carbaguanine + guanosine(34) in tRNA = 7-aminomethyl-7-carbaguanosine(34) in tRNA + guanine [RHEA:24104]
Member: S-adenosylmethionine:tRNA ribosyltransferase-isomerase (EC 2.4.99.17). Genes: queA (CF168_13600, A0A220UNK9)
  7-aminomethyl-7-carbaguanosine(34) in tRNA + S-adenosyl-L-methionine = epoxyqueuosine(34) in tRNA + adenine + L-methionine + 2 H(+) [RHEA:32155]
Member: epoxyqueuosine reductase (EC 1.17.99.6). Genes: queG (CF168_17040, A0A220URY0)
  epoxyqueuosine(34) in tRNA + AH2 = queuosine(34) in tRNA + A + H2O [RHEA:32159]
